Organism: Georgenia soli. Proteins placed by automatic annotation (unreviewed entries).

Member: 3-hydroxyacyl-CoA dehydrogenase (EC 1.1.1.35). Genes: ATJ97_0386 (A0A2A9EI43)
  a (3S)-3-hydroxyacyl-CoA + NAD(+) = a 3-oxoacyl-CoA + NADH + H(+) [RHEA:22432]

Pathway: fatty acid beta-oxidation (lipid metabolism) in Georgenia soli.
